Organism: Solanum pennellii
Source: PlantRegMap
Method: promoter scan with the factor's binding motif, no further support

Genes with the motif in their promoter (680):
Sopen00g003030, Sopen00g003390, Sopen00g004620, Sopen00g005020, Sopen00g006170, Sopen00g008180, Sopen00g010610, Sopen00g011730, Sopen00g011780, Sopen00g012050, Sopen01g001500, Sopen01g001850, Sopen01g002900, Sopen01g003020, Sopen01g003130, Sopen01g003510, Sopen01g004820, Sopen01g004830, Sopen01g008930, Sopen01g008940, Sopen01g009610, Sopen01g010100, Sopen01g010550, Sopen01g011390, Sopen01g012300,
Sopen01g012350, Sopen01g012560, Sopen01g012870, Sopen01g013280, Sopen01g013570, Sopen01g013650, Sopen01g016000, Sopen01g017080, Sopen01g019030, Sopen01g019740, Sopen01g021020, Sopen01g021350, Sopen01g021390, Sopen01g022090, Sopen01g022210, Sopen01g022560, Sopen01g022580, Sopen01g024070, Sopen01g024320, Sopen01g024400, Sopen01g024450, Sopen01g025240, Sopen01g025860, Sopen01g025890, Sopen01g026540,
Sopen01g027570, Sopen01g028110, Sopen01g028270, Sopen01g028880, Sopen01g029250, Sopen01g029670, Sopen01g030140, Sopen01g030270, Sopen01g030920, Sopen01g031670, Sopen01g031740, Sopen01g031940, Sopen01g032390, Sopen01g032570, Sopen01g033420, Sopen01g033460, Sopen01g033730, Sopen01g034320, Sopen01g034480, Sopen01g036850, Sopen01g039090, Sopen01g039570, Sopen01g040190, Sopen01g040690, Sopen01g040890,
Sopen01g043130, Sopen01g043190, Sopen01g043910, Sopen01g043950, Sopen01g044640, Sopen01g044830, Sopen01g045000, Sopen01g045110, Sopen01g046360, Sopen01g046800, Sopen01g047150, Sopen01g047160, Sopen01g047430, Sopen01g047810, Sopen01g048520, Sopen01g048880, Sopen01g048890, Sopen01g049140, Sopen01g051910, Sopen01g053300, Sopen02g001010, Sopen02g001420, Sopen02g001450, Sopen02g001730, Sopen02g002150,
Sopen02g003080, Sopen02g003300, Sopen02g004230, Sopen02g004490, Sopen02g004840, Sopen02g005210, Sopen02g005470, Sopen02g007510, Sopen02g009020, Sopen02g009750, Sopen02g010280, Sopen02g010530, Sopen02g011350, Sopen02g011880, Sopen02g012210, Sopen02g012500, Sopen02g012610, Sopen02g013150, Sopen02g014930, Sopen02g014970, Sopen02g016960, Sopen02g017780, Sopen02g018410, Sopen02g019250, Sopen02g019380,
Sopen02g020400, Sopen02g020810, Sopen02g021150, Sopen02g021640, Sopen02g022000, Sopen02g022120, Sopen02g022380, Sopen02g022410, Sopen02g023030, Sopen02g023890, Sopen02g024490, Sopen02g025470, Sopen02g029460, Sopen02g032180, Sopen02g032340, Sopen02g034600, Sopen02g035400, Sopen02g035590, Sopen02g035650, Sopen02g035870, Sopen02g036410, Sopen02g036530, Sopen02g037800, Sopen02g038530, Sopen03g001140,
Sopen03g001920, Sopen03g002390, Sopen03g003200, Sopen03g004130, Sopen03g004180, Sopen03g004220, Sopen03g004640, Sopen03g006400, Sopen03g007170, Sopen03g007550, Sopen03g008290, Sopen03g008550, Sopen03g009070, Sopen03g009090, Sopen03g009500, Sopen03g010700, Sopen03g012210, Sopen03g013160, Sopen03g014210, Sopen03g016630, Sopen03g017130, Sopen03g017790, Sopen03g018230, Sopen03g021390, Sopen03g021950,
Sopen03g022190, Sopen03g022820, Sopen03g023490, Sopen03g023640, Sopen03g024750, Sopen03g025110, Sopen03g026360, Sopen03g026530, Sopen03g026740, Sopen03g026930, Sopen03g027140, Sopen03g028380, Sopen03g028670, Sopen03g029790, Sopen03g030470, Sopen03g031850, Sopen03g032540, Sopen03g032620, Sopen03g032990, Sopen03g033540, Sopen03g033810, Sopen03g033940, Sopen03g034600, Sopen03g036390, Sopen03g036560,
Sopen03g036900, Sopen03g037050, Sopen03g038490, Sopen03g038800, Sopen03g038880, Sopen03g039460, Sopen03g040380, Sopen03g040640, Sopen03g041540, Sopen04g002380, Sopen04g002550, Sopen04g003250, Sopen04g004220, Sopen04g005660, Sopen04g006390, Sopen04g007860, Sopen04g008070, Sopen04g008090, Sopen04g008840, Sopen04g009100, Sopen04g009370, Sopen04g010460, Sopen04g011130, Sopen04g011780, Sopen04g012890,
Sopen04g013260, Sopen04g013380, Sopen04g014090, Sopen04g014670, Sopen04g015820, Sopen04g015970, Sopen04g016310, Sopen04g016340, Sopen04g016650, Sopen04g016670, Sopen04g017380, Sopen04g017470, Sopen04g017840, Sopen04g018070, Sopen04g021280, Sopen04g021380, Sopen04g021460, Sopen04g021800, Sopen04g023750, Sopen04g024260, Sopen04g024390, Sopen04g024560, Sopen04g024740, Sopen04g025670, Sopen04g026060,
Sopen04g027230, Sopen04g027320, Sopen04g027980, Sopen04g028460, Sopen04g028550, Sopen04g028960, Sopen04g030540, Sopen04g030950, Sopen04g032150, Sopen04g032320, Sopen04g033220, Sopen04g034880, Sopen04g035150, Sopen04g036100, Sopen04g036170, Sopen04g036500, Sopen05g001670, Sopen05g003050, Sopen05g003350, Sopen05g003380, Sopen05g003650, Sopen05g003960, Sopen05g005550, Sopen05g006260, Sopen05g006670,
Sopen05g008990, Sopen05g009300, Sopen05g009990, Sopen05g010370, Sopen05g011400, Sopen05g011580, Sopen05g011620, Sopen05g011740, Sopen05g012420, Sopen05g012510, Sopen05g012740, Sopen05g012750, Sopen05g014320, Sopen05g014530, Sopen05g014680, Sopen05g015130, Sopen05g015320, Sopen05g016740, Sopen05g016860, Sopen05g017200, Sopen05g017270, Sopen05g017460, Sopen05g019990, Sopen05g020700, Sopen05g020720,
Sopen05g022580, Sopen05g022650, Sopen05g025090, Sopen05g025230, Sopen05g026110, Sopen05g027200, Sopen05g028230, Sopen05g028280, Sopen05g028370, Sopen05g028420, Sopen05g028770, Sopen05g029030, Sopen05g030110, Sopen05g030380, Sopen05g031340, Sopen05g031500, Sopen05g031960, Sopen05g032460, Sopen05g033130, Sopen05g033310, Sopen05g033540, Sopen05g034490, Sopen05g034760, Sopen05g034950, Sopen06g002210,
Sopen06g002340, Sopen06g002540, Sopen06g005130, Sopen06g007640, Sopen06g008120, Sopen06g009000, Sopen06g009010, Sopen06g009530, Sopen06g009720, Sopen06g010090, Sopen06g010700, Sopen06g010840, Sopen06g011020, Sopen06g011800, Sopen06g012640, Sopen06g013580, Sopen06g014300, Sopen06g014990, Sopen06g015020, Sopen06g016560, Sopen06g017460, Sopen06g018460, Sopen06g018980, Sopen06g019560, Sopen06g019840,
Sopen06g020060, Sopen06g020460, Sopen06g020830, Sopen06g020900, Sopen06g021380, Sopen06g022210, Sopen06g022220, Sopen06g022550, Sopen06g022620, Sopen06g023580, Sopen06g025730, Sopen06g025860, Sopen06g026580, Sopen06g027550, Sopen06g028090, Sopen06g028390, Sopen06g028450, Sopen06g028590, Sopen06g028830, Sopen06g029010, Sopen06g029590, Sopen06g029950, Sopen06g030730, Sopen06g031010, Sopen06g031140,
Sopen06g031880, Sopen06g032490, Sopen06g032510, Sopen06g032660, Sopen06g033930, Sopen06g034210, Sopen07g001320, Sopen07g001480, Sopen07g001490, Sopen07g002540, Sopen07g002550, Sopen07g002650, Sopen07g002790, Sopen07g002900, Sopen07g003250, Sopen07g003280, Sopen07g003480, Sopen07g003950, Sopen07g004270, Sopen07g004540, Sopen07g004680, Sopen07g005730, Sopen07g006350, Sopen07g006780, Sopen07g006840,
Sopen07g007310, Sopen07g008170, Sopen07g008820, Sopen07g009570, Sopen07g010840, Sopen07g011760, Sopen07g012080, Sopen07g012230, Sopen07g013210, Sopen07g015480, Sopen07g017590, Sopen07g017690, Sopen07g017800, Sopen07g018340, Sopen07g018420, Sopen07g018880, Sopen07g019960, Sopen07g020160, Sopen07g023070, Sopen07g023380, Sopen07g024140, Sopen07g024220, Sopen07g024690, Sopen07g025550, Sopen07g025740,
Sopen07g026580, Sopen07g026860, Sopen07g027300, Sopen07g029040, Sopen07g029320, Sopen07g029360, Sopen07g029460, Sopen07g029690, Sopen07g029760, Sopen07g030630, Sopen07g030840, Sopen07g031050, Sopen07g031150, Sopen07g031270, Sopen07g031930, Sopen07g032460, Sopen07g032840, Sopen08g001030, Sopen08g001130, Sopen08g003220, Sopen08g003260, Sopen08g003910, Sopen08g004640, Sopen08g005150, Sopen08g005200,
Sopen08g005880, Sopen08g006810, Sopen08g007720, Sopen08g007790, Sopen08g007970, Sopen08g008080, Sopen08g008170, Sopen08g008420, Sopen08g008970, Sopen08g009210, Sopen08g013110, Sopen08g014010, Sopen08g014090, Sopen08g014460, Sopen08g016490, Sopen08g017860, Sopen08g017920, Sopen08g018100, Sopen08g018260, Sopen08g018810, Sopen08g019000, Sopen08g019420, Sopen08g019530, Sopen08g020780, Sopen08g021320,
Sopen08g022490, Sopen08g022780, Sopen08g024430, Sopen08g024470, Sopen08g024710, Sopen08g026300, Sopen08g026760, Sopen08g028190, Sopen08g028880, Sopen08g028940, Sopen08g029000, Sopen08g029500, Sopen08g029520, Sopen08g030140, Sopen08g030150, Sopen08g030710, Sopen08g031030, Sopen08g031540, Sopen09g001120, Sopen09g001130, Sopen09g002010, Sopen09g002560, Sopen09g002880, Sopen09g003820, Sopen09g005440,
Sopen09g005480, Sopen09g007040, Sopen09g007060, Sopen09g007270, Sopen09g007400, Sopen09g007860, Sopen09g008350, Sopen09g008990, Sopen09g009120, Sopen09g009900, Sopen09g009950, Sopen09g010620, Sopen09g010910, Sopen09g015450, Sopen09g015900, Sopen09g017670, Sopen09g018320, Sopen09g018330, Sopen09g020340, Sopen09g020590, Sopen09g021480, Sopen09g021500, Sopen09g021590, Sopen09g021600, Sopen09g022320,
Sopen09g022690, Sopen09g022950, Sopen09g023730, Sopen09g024460, Sopen09g024830, Sopen09g025810, Sopen09g026320, Sopen09g026350, Sopen09g027090, Sopen09g028040, Sopen09g030110, Sopen09g030180, Sopen09g030760, Sopen09g031170, Sopen09g031490, Sopen09g031760, Sopen09g033000, Sopen09g035730, Sopen09g035850, Sopen09g036390, Sopen10g001980, Sopen10g003930, Sopen10g006210, Sopen10g006930, Sopen10g006940,
Sopen10g007590, Sopen10g011410, Sopen10g012950, Sopen10g013140, Sopen10g013250, Sopen10g013380, Sopen10g015940, Sopen10g017340, Sopen10g017400, Sopen10g017540, Sopen10g018560, Sopen10g018620, Sopen10g019700, Sopen10g020090, Sopen10g021240, Sopen10g021650, Sopen10g021800, Sopen10g022090, Sopen10g022520, Sopen10g022530, Sopen10g023510, Sopen10g023690, Sopen10g024450, Sopen10g024680, Sopen10g025020,
Sopen10g025050, Sopen10g026000, Sopen10g026070, Sopen10g026190, Sopen10g027390, Sopen10g027910, Sopen10g027930, Sopen10g028410, Sopen10g028420, Sopen10g028740, Sopen10g029570, Sopen10g030670, Sopen10g032260, Sopen10g032300, Sopen10g032380, Sopen10g032390, Sopen10g032850, Sopen10g033150, Sopen10g034120, Sopen10g034620, Sopen10g035460, Sopen10g035730, Sopen10g035870, Sopen11g001040, Sopen11g002540,
Sopen11g002860, Sopen11g004080, Sopen11g005550, Sopen11g006040, Sopen11g007930, Sopen11g009330, Sopen11g009800, Sopen11g010110, Sopen11g010550, Sopen11g011140, Sopen11g011660, Sopen11g011730, Sopen11g011970, Sopen11g012660, Sopen11g013480, Sopen11g014380, Sopen11g014660, Sopen11g016050, Sopen11g016800, Sopen11g017510, Sopen11g017840, Sopen11g018270, Sopen11g018770, Sopen11g019200, Sopen11g019280,
Sopen11g021300, Sopen11g021680, Sopen11g022910, Sopen11g023340, Sopen11g023880, Sopen11g024170, Sopen11g025420, Sopen11g025920, Sopen11g027650, Sopen11g028080, Sopen11g028380, Sopen11g030220, Sopen11g030520, Sopen11g030660, Sopen12g001160, Sopen12g001460, Sopen12g002440, Sopen12g003560, Sopen12g003630, Sopen12g004270, Sopen12g004450, Sopen12g004580, Sopen12g004860, Sopen12g006640, Sopen12g006720,
Sopen12g008640, Sopen12g008810, Sopen12g009620, Sopen12g012040, Sopen12g012910, Sopen12g014740, Sopen12g015380, Sopen12g015880, Sopen12g016060, Sopen12g016250, Sopen12g017520, Sopen12g018660, Sopen12g018810, Sopen12g018940, Sopen12g022640, Sopen12g024480, Sopen12g025010, Sopen12g025140, Sopen12g025330, Sopen12g025790, Sopen12g026900, Sopen12g029260, Sopen12g030000, Sopen12g030070, Sopen12g031180,
Sopen12g032520, Sopen12g033510, Sopen12g033530, Sopen12g033670, Sopen12g034590

Regulon: Sopen04g032150 targets
